L-serine biosynthesis in Paenibacillus larvae subsp. larvae DSM 25430

Class: Amino-acid biosynthesis. Proteins placed by automatic annotation (unreviewed entries).

Sub-pathway: L-serine from 3-phospho-D-glycerate
Step 1 of 3: phosphoglycerate dehydrogenase (EC 1.1.1.95); 2-oxoglutarate reductase (EC 1.1.1.399). Genes: serA (ERIC2_c13210, V9W4R0)
  (2R)-3-phosphoglycerate + NAD(+) = 3-phosphooxypyruvate + NADH + H(+) [RHEA:12641]
  (R)-2-hydroxyglutarate + NAD(+) = 2-oxoglutarate + NADH + H(+) [RHEA:49612]
Step 2 of 3: phosphoserine transaminase (EC 2.6.1.52). Genes: serC (ERIC2_c35040, V9W854)
  O-phospho-L-serine + 2-oxoglutarate = 3-phosphooxypyruvate + L-glutamate [RHEA:14329]
  4-(phosphooxy)-L-threonine + 2-oxoglutarate = (R)-3-hydroxy-2-oxo-4-phosphooxybutanoate + L-glutamate [RHEA:16573]
